One subsystem of 1986146.3 (emmamglass/ProbioticsAndWomensHealth), a genome-scale metabolic model of Desulfobulbus oralis: 6 reactions and 9 genes.
The model file names no subsystems; reactions are grouped by the subsystem or pathway that their identifiers have in BiGG, VMH, KEGG or MetaCyc, so a group may be only a fragment of its pathway.
The model names genes by KEGG entries, such as tmai:FVE67_06405. These are probably homologs, not this organism's own genes.

1. Undecaprenyl-diphosphate phosphohydrolase, EC 3.6.1.27
   Bactoprenyl diphosphate + H2O -> Undecaprenylphosphate + Phosphate + 2 H+  (cytosol)
   Genes: tmai:FVE67_06405 or deo:CAY53_00030 or cari:FNU76_10650

2. Udpmurac(Oyl-L-Ala-D-Gamma-Glu-L-Lys-D-Ala-D-Ala):Undecaprenyl-Phosphate Phospho-N-Acetylmuramoyl-Pentapeptide-Transferase, EC 2.7.8.13
   UDPMurAc(oyl-L-Ala-D-gamma-Glu-L-Lys-D-Ala-D-Ala) + Undecaprenylphosphate <-> MurAc(oyl-L-Ala-D-gamma-Glu-L-Lys-D-Ala-D-Ala)-diphospho- undecaprenol + UMP  (cytosol)
   Genes: deo:CAY53_01430

3. Udp-N-Acetylmuramoyl-L-Alanyl-Gamma-D-Glutamyl-Meso-2,6-Diaminopimeloyl-D-Alanyl-D-Alanine:Undecaprenyl-Phosphate Phospho-N-Acetylmuramoyl-Pentapeptide-Transferase, EC 2.7.8.13
   Undecaprenylphosphate + UDP-N-acetylmuramoyl-L-alanyl-D-glutamyl-6-carboxy-L-lysyl-D-alanyl- D-alanine <-> Undecaprenyl-diphospho-N-acetylmuramoyl-L-alanyl-D-glutamyl-meso-2-6-diaminopimeloyl-D-alanyl-D-alanine + UMP  (cytosol)
   Genes: deo:CAY53_01430

4. Udp-N-Acetyl-D-Glucosamine:Undecaprenyl-Diphospho-N-Acetylmuramoyl-L-Alanyl-Gamma-D-Glutamyl-Meso-2,6-Diaminopimeloyl-D-Alanyl-D-Alanine 4-Beta-N-Acetylglucosaminlytransferase, EC 2.4.1.227
   Undecaprenyl-diphospho-N-acetylmuramoyl-L-alanyl-D-glutamyl-meso-2-6-diaminopimeloyl-D-alanyl-D-alanine + UDP-N-acetylglucosamine <-> Undecaprenyl-diphospho-N-acetylmuramoyl--N-acetylglucosamine-L-ala-D-glu-meso-2-6-diaminopimeloyl-D-ala-D-ala + UDP  (cytosol)
   Genes: azz:DEW08_26255 or deo:CAY53_01420

5. Udp-N-Acetyl-D-Glucosamine:N-Acetyl-Alpha-D-Muramyl(Oyl-L-Ala-Gamma-D-Glu-L-Lys-D-Ala-D-Ala)-Diphosphoundecaprenol 4-Beta-N-Acetylglucosaminlytransferase, EC 2.4.1.227
   UDP-N-acetylglucosamine + MurAc(oyl-L-Ala-D-gamma-Glu-L-Lys-D-Ala-D-Ala)-diphospho- undecaprenol <-> Undecaprenyl-diphospho-N-acetylmuramoyl-(N-acetylglucosamine)-L-alanyl-gamma-D-glutamyl-L-lysyl-D-alanyl-D-alanine + UDP  (cytosol)
   Genes: azz:DEW08_26255 or deo:CAY53_01420

6. Udp-N-Acetylmuramoyl-L-Alanyl-D-Glutamyl-L-Lysine:Alanyl-D-Alanine Ligase (Adp-Forming), EC 6.3.2.10
   UDP-N-acetylmuramoyl-L-alanyl-D-glutamyl-L-lysine + ATP + Ala-Ala <-> UDP-N-acetylmuramoyl-L-alanyl-D-glutamyl-L-lysyl-D-alanyl-D-alanine + ADP + Phosphate + H+  (cytosol)
   Genes: upv:EJN92_15370 or halk:CUU95_12670 or hmo:HM1_1592

Genes: tmai:FVE67_06405, deo:CAY53_00030, cari:FNU76_10650, deo:CAY53_01430, upv:EJN92_15370, halk:CUU95_12670, hmo:HM1_1592, azz:DEW08_26255, deo:CAY53_01420

Subsystem: Peptidoglycan biosynthesis